Methylglyoxal Metabolism in Vibrio xiamenensis CGMCC 1 10228
Subsystem of EMBL GEMs Vibrio xiamenensis CGMCC 1 10228, a genome-scale metabolic model of Vibrio xiamenensis CGMCC 1 10228. It holds 5 reactions and 8 genes.
The model file names no subsystems; reactions are grouped by the subsystem or pathway that their identifiers have in BiGG, VMH, KEGG or MetaCyc, so a group may be only a fragment of its pathway.

1. Methylglyoxal synthase (MGSA), EC 4.2.3.3
   Dihydroxyacetone phosphate → Methylglyoxal + Phosphate  (cytosol)
   Genes: WP_093271155.1 or WP_093274862.1 (can also be spontaneous)

2. Aldose reductase (methylglyoxal) (ALR2), EC 1.1.1.-
   H+ + Methylglyoxal + NADPH → Acetol + NADP+  (cytosol)
   Genes: WP_093269715.1

3. D-Lactaldehyde:NAD+ 1-oxidoreductase (LALDO2x), EC 1.1.1.79
   H+ + Methylglyoxal + NADH → D-Lactaldehyde + NAD+  (cytosol)
   Genes: WP_093273227.1

4. Lactoylglutathione lyase (LGTHL), EC 4.4.1.5
   Reduced glutathione + Methylglyoxal → (R)-S-Lactoylglutathione  (cytosol)
   Genes: WP_093272894.1 or WP_093276589.1

5. Hydroxyacylglutathione hydrolase (GLYOX), EC 3.1.2.6
   H2O + (R)-S-Lactoylglutathione → Reduced glutathione + H+ + D-Lactate  (cytosol)
   Genes: WP_093272358.1 or WP_093276838.1

Genes: WP_093269715.1, WP_093272358.1, WP_093276838.1, WP_093273227.1, WP_093272894.1, WP_093276589.1, WP_093271155.1, WP_093274862.1